Methionine biosynthesis in Microbacteriaceae bacterium SG E 30 P1

Genome GCA_020535405.1 (Actinomycetota); 6 of 10 orthologous groups present.

- ThrA, Homoserine dehydrogenase (COG0460; EC 1.1.1.3): LH407_02395 (UDF13725.1, 436 aa)
- MetC, Cystathionine gamma-synthase (COG0626; EC 2.5.1.48): LH407_09560 (UDF12405.1, 386 aa), LH407_12955 (UDF13051.1, 401 aa)
- MET2, Homoserine O-acetyltransferase (COG2021; EC 2.3.1.31): LH407_02545 (UDF13754.1, 399 aa)
- MET17, O-acetylhomoserine sulfhydrylase (COG2873; EC 2.5.1.49): LH407_02540 (UDF13753.1, 438 aa), LH407_03865 (UDF14003.1, 429 aa), LH407_05010 (UDF14223.1, 437 aa)
- MetE, Methionine synthase II (cobalamin-independent) (COG0620; EC 2.1.1.14): LH407_01620 (UDF13577.1, 769 aa)
- MetK, S-adenosylmethionine synthetase (COG0192; EC 2.5.1.6): LH407_00225 (UDF14728.1, 399 aa)
Not found in this genome: MetA (COG1897), MetH1 (COG0646), MetH2 (COG1410), MetK2 (COG1812)
